Pathway: Chloroalkane and chloroalkene degradation - Celerinatantimonas diazotrophica
KEGG pathway cdiz00625
Organism: Celerinatantimonas diazotrophica (Prokaryotes > Bacteria > other Gammaproteobacteria > Celerinatantimonas)
Projected from a reference pathway through KEGG orthologs, so not all of it need apply to this organism.
Class: Metabolism > Xenobiotics biodegradation and metabolism

[Reactions]
* trans-3-Chloro-2-propene-1-ol => trans-3-Chloroallyl aldehyde. trans-3-Chloro-2-propene-1-ol + NAD+ <=> trans-3-Chloroallyl aldehyde + NADH + H+ (R05233, EC 1.1.1.1). Catalysed by S-(hydroxymethyl)glutathione dehydrogenase / alcohol dehydrogenase: frmA (CEDIAZO_00739); acetaldehyde dehydrogenase / alcohol dehydrogenase: adhE (CEDIAZO_02335); alcohol dehydrogenase: adhB (CEDIAZO_00532).
* cis-3-Chloro-2-propene-1-ol => cis-3-Chloroallyl aldehyde. cis-3-Chloro-2-propene-1-ol + NAD+ <=> cis-3-Chloroallyl aldehyde + NADH + H+ (R05234, EC 1.1.1.1). Catalysed by S-(hydroxymethyl)glutathione dehydrogenase / alcohol dehydrogenase: frmA; acetaldehyde dehydrogenase / alcohol dehydrogenase: adhE; alcohol dehydrogenase: adhB.
* Acetylene => Ethylene. Acetylene + Reduced ferredoxin + 2 H+ + ATP + H2O <=> Ethylene + Oxidized ferredoxin + ADP + Orthophosphate (R05496, EC 1.18.6.1). Catalysed by nitrogenase molybdenum-iron protein alpha chain: nifD_2 (CEDIAZO_02299); nitrogenase iron protein NifH: nifH1 (CEDIAZO_02300); nitrogenase molybdenum-iron protein beta chain: nifK_2 (CEDIAZO_02298).
